Pathway: Monobactam biosynthesis - Levilactobacillus zymae
KEGG pathway lzy00261
Organism: Levilactobacillus zymae (Prokaryotes > Bacteria > Bacilli > Levilactobacillus)
Projected from a reference pathway through KEGG orthologs, so not all of it need apply to this organism.
Class: Metabolism > Biosynthesis of other secondary metabolites

Monobactams are beta-lactam antibiotics containing a monocyclic beta-lactam nucleus, which is structurally different from penicillin and cephalosporin core structures with another fused ring. This diagram shows biosynthesis of nocardicin A, a naturally occurring monobactam, via the pentapeptide formed by condensation of L-4-hydroxyphenylglycine (L-pHPG), L-arginine and L-serine. Other naturally occurring monobactams are also shown but the biosynthetic pathway is not yet fully characterized. Sulfazecin and other 3-aminomonobactamic acid derivatives are derived from serine or threonine, and tabtoxinine-beta-lactam is a phytotoxin. Aztreonam, a synthetic monobactam originally isolated as SQ 26,180 from Chromobacterium violaceum, is the first clinically used monobactam.

Reactions:
- L-Aspartate => 4-Phospho-L-aspartate. ATP + L-Aspartate <=> ADP + 4-Phospho-L-aspartate (R00480, EC 2.7.2.4). Catalysed by aspartate kinase: LZ3411_0536.
- Pyruvate + L-Aspartate 4-semialdehyde => (2S,4S)-4-Hydroxy-2,3,4,5-tetrahydrodipicolinate. L-Aspartate 4-semialdehyde + Pyruvate <=> (2S,4S)-4-Hydroxy-2,3,4,5-tetrahydrodipicolinate + H2O (R10147, EC 4.3.3.7). Catalysed by 4-hydroxy-tetrahydrodipicolinate synthase: LZ3411_0540.
- (2S,4S)-4-Hydroxy-2,3,4,5-tetrahydrodipicolinate => 2,3,4,5-Tetrahydrodipicolinate. 2,3,4,5-Tetrahydrodipicolinate + NAD+ + H2O <=> (2S,4S)-4-Hydroxy-2,3,4,5-tetrahydrodipicolinate + NADH + H+ (R04198, EC 1.17.1.8). Catalysed by 4-hydroxy-tetrahydrodipicolinate reductase: LZ3411_0541.
- (2S,4S)-4-Hydroxy-2,3,4,5-tetrahydrodipicolinate => 2,3,4,5-Tetrahydrodipicolinate. 2,3,4,5-Tetrahydrodipicolinate + NADP+ + H2O <=> (2S,4S)-4-Hydroxy-2,3,4,5-tetrahydrodipicolinate + NADPH + H+ (R04199, EC 1.17.1.8). Catalysed by 4-hydroxy-tetrahydrodipicolinate reductase: LZ3411_0541.

Other genes on the map:
- LZ3411_0543: Aspartate-semialdehyde dehydrogenase [K00133; EC 1.2.1.11]
